# GGNBP2
Organism: Homo sapiens
Evidence: text mining, prediction, high-throughput screens or automatic expansion of pathway diagrams; not curated as such by hand
Identifier: Q9H3C7
Protein name: Gametogenetin-binding protein 2

Text-mined or predicted regulation:
Transcription factors without a cited paper, each regulates transcription of GGNBP2: CEBPA, EGR1, ETS1, FOS, FOXP1, HNF4A, SOX2, SPI1, STAT1, TFAP2C [PAZAR, DoRothEA confidence D]; CEBPD, MEF2C, TGIF2 [ReMap, DoRothEA confidence D]; ZBTB33 [HOCOMOCO, JASPAR, ReMap, DoRothEA confidence C]